Assembly of pre-replication complex

Organism: Panicum hallii ("FIL2")
Source: Plant Reactome R-PHA-9640882

Inferred computationally, by protein orthology, from the curated rice pathway; names of forms and residue numbers follow that pathway's proteins.

Part of: G1/S transition

Steps (the source gives no order; links and order are inferred where one step's product is used by another):

Step 1: Binding of ORC at replication origin
Inputs: ATP + ORC1-6 + origin of replication
Outputs: Origin of replication:ORC1-6
Takes place in: nucleoplasm
Where:
  ORC1-6 = complex of GQ55_4G312500, Homologues of ORC2, Homologues of ORC3, GQ55_5G203000, GQ55_9G077200, GQ55_2G443500
  Homologues of ORC2 = any of GQ55_9G587200, GQ55_4G050300
  Homologues of ORC3 = any of GQ55_3G473400, GQ55_9G310200
  Origin of replication:ORC1-6 = complex of ORC1-6, origin of replication
Leads to: step 2

Step 2: Recruitment of Cdc6 and CDT1
Inputs: CDT1 + Homologues of CDC6 + Origin of replication:ORC1-6
Outputs: ORC:origin:CDT1:Cdc6
Takes place in: nucleoplasm
Where:
  CDT1 = any of GQ55_1G265900, GQ55_9G201600
  Homologues of CDC6 = any of GQ55_5G072500, GQ55_5G086100
  ORC:origin:CDT1:Cdc6 = complex of CDT1, Homologues of CDC6, Origin of replication:ORC1-6
Leads to: step 3

Step 3: Loading of MCM2-7
Inputs: MCM2-7 + ATP + ORC:origin:CDT1:Cdc6
Outputs: ADP + Pre-RC + CDT1
Takes place in: nucleoplasm
Where:
  MCM2-7 = complex of GQ55_8G144100, GQ55_3G231400, GQ55_5G286300, GQ55_1G423500, GQ55_3G069000, GQ55_3G435100
  Pre-RC = complex of 2 MCM2-7, ORC1-6, Homologues of CDC6
Leads to: step 2
Leads on, in another pathway, to: Displacement of CDC6 from pre-replication complex (in Activation of pre-replication complex); MCM2-7 mediated fork unwinding (in DNA replication Initiation)

Genes (18): GQ55_1G265900, GQ55_1G423500, GQ55_2G443500, GQ55_3G069000, GQ55_3G231400, GQ55_3G435100, GQ55_3G473400, GQ55_4G050300, GQ55_4G312500, GQ55_5G072500, GQ55_5G086100, GQ55_5G203000, GQ55_5G286300, GQ55_8G144100, GQ55_9G077200, GQ55_9G201600, GQ55_9G310200, GQ55_9G587200